ecHepG2 (ecModels, ecHepG2): genome-scale metabolic model of Homo sapiens

The model has 22378 reactions, 9059 metabolites and 2272 genes. Metabolites by compartment: cytosol 3027, extracellular 2524, mitochondria 1208, endoplasmic reticulum 834, peroxisome 576, lysosome 424, Golgi apparatus 341, nucleus 125.

Subsystems (reactions, genes):
- Reactions with no subsystem: 2062, 2062
- Transport, extracellular: 2017, 152
- Leukotriene metabolism: 1279, 135
- Fatty acid activation (cytosolic): 885, 10
- Estrogen metabolism: 878, 34
- Fatty acid activation (endoplasmic reticular): 765, 7
- Arachidonic acid metabolism: 694, 64
- Exchange reactions: 528, 0
- Carnitine shuttle (mitochondrial): 427, 5
- Purine metabolism: 408, 84
- Vitamin E metabolism: 396, 34
- Beta oxidation of even-chain fatty acids (mitochondrial): 383, 11
- Metabolism of xenobiotics by cytochrome P450: 378, 50
- Transport, mitochondrial: 356, 62
- Isolated: 354, 348
- Carnitine shuttle (cytosolic): 332, 2
- Nucleotide metabolism: 319, 125
- Glycerolipid metabolism: 304, 40
- Keratan sulfate biosynthesis: 303, 19
- Carnitine shuttle (endoplasmic reticular): 285, 4
- Pyrimidine metabolism: 284, 58
- Keratan sulfate degradation: 268, 13
- Phenylalanine, tyrosine and tryptophan biosynthesis: 260, 65
- Inositol phosphate metabolism: 255, 77
- Oxidative phosphorylation: 249, 225
- Glycerophospholipid metabolism: 245, 71
- Formation and hydrolysis of cholesterol esters: 244, 3
- Acyl-CoA hydrolysis: 242, 5
- Bile acid biosynthesis: 242, 64
- Omega-6 fatty acid metabolism: 201, 34
- Lysine metabolism: 195, 50
- Omega-3 fatty acid metabolism: 193, 39
- prostaglandin biosynthesis: 190, 24
- Sphingolipid metabolism: 181, 88
- Retinol metabolism: 175, 40
- N-glycan metabolism: 173, 64
- Arginine and proline metabolism: 168, 43
- Tricarboxylic acid cycle and glyoxylate/dicarboxylate metabolism: 165, 43
- Transport, nuclear: 137, 65
- Beta oxidation of odd-chain fatty acids (mitochondrial): 130, 10
- Transport, peroxisomal: 128, 19
- Chondroitin sulfate degradation: 128, 13
- Glycolysis / Gluconeogenesis: 127, 54
- Glycosphingolipid metabolism: 125, 49
- Protein modification: 122, 121
- Glycine, serine and threonine metabolism: 121, 36
- Folate metabolism: 120, 21
- Transport, endoplasmic reticular: 119, 17
- Beta oxidation of even-chain fatty acids (peroxisomal): 118, 6
- Chondroitin / heparan sulfate biosynthesis: 116, 25
- Linoleate metabolism: 116, 23
- Steroid metabolism: 113, 45
- Histidine metabolism: 113, 39
- Beta oxidation of unsaturated fatty acids (n-9) (peroxisomal): 106, 8
- Fatty acid biosynthesis (unsaturated): 104, 11
- Propanoate metabolism: 100, 32
- Valine, leucine, and isoleucine metabolism: 100, 36
- Acylglycerides metabolism: 96, 23
- Transport, lysosomal: 94, 14
- Beta oxidation of poly-unsaturated fatty acids (mitochondrial): 93, 10
- Pyruvate metabolism: 90, 31
- Beta oxidation of unsaturated fatty acids (n-7) (mitochondrial): 88, 18
- Beta oxidation of unsaturated fatty acids (n-9) (mitochondrial): 83, 12
- Pentose phosphate pathway: 77, 21
- Glycosylphosphatidylinositol (GPI)-anchor biosynthesis: 76, 23
- Glutathione metabolism: 76, 28
- Cysteine and methionine metabolism: 75, 31
- Beta oxidation of di-unsaturated fatty acids (n-6) (mitochondrial): 73, 14
- Protein degradation: 70, 12
- Fatty acid elongation (even-chain): 65, 11
- Biopterin metabolism: 65, 7
- Glycosphingolipid biosynthesis-ganglio series: 62, 18
- Starch and sucrose metabolism: 59, 19
- Alanine, aspartate and glutamate metabolism: 58, 29
- Nicotinate and nicotinamide metabolism: 57, 28
- Aminoacyl-tRNA biosynthesis: 56, 38
- Beta oxidation of di-unsaturated fatty acids (n-6) (peroxisomal): 55, 10
- Androgen metabolism: 55, 15
- Beta oxidation of phytanic acid (peroxisomal): 54, 16
- Pantothenate and CoA biosynthesis: 52, 13
- Tyrosine metabolism: 51, 15
- Galactose metabolism: 50, 20
- Fatty acid biosynthesis (even-chain): 47, 5
- Ether lipid metabolism: 46, 24
- Bile acid recycling: 45, 8
- Transport, Golgi apparatus: 44, 16
- Cholesterol biosynthesis 1 (Bloch pathway): 44, 18
- Other amino acid: 43, 18
- Miscellaneous: 40, 14
- Amino sugar and nucleotide sugar metabolism: 39, 23
- Fatty acid elongation (odd-chain): 39, 11
- Beta oxidation of branched-chain fatty acids (mitochondrial): 37, 8
- Fructose and mannose metabolism: 36, 21
- Glycosphingolipid biosynthesis-lacto and neolacto series: 34, 13
- Heparan sulfate degradation: 34, 12
- C5-branched dibasic acid metabolism: 32, 3
- Pool reactions: 30, 14
- Cholesterol biosynthesis 3  (Kandustch-Russell pathway): 30, 9
- Fatty acid biosynthesis (odd-chain): 29, 1
- beta-Alanine metabolism: 25, 11
- Butanoate metabolism: 24, 14
- O-glycan metabolism: 24, 15
- Tryptophan metabolism: 23, 15
- Blood group biosynthesis: 23, 11
- Vitamin D metabolism: 23, 4
- Pentose and glucuronate interconversions: 21, 11
- Terpenoid backbone biosynthesis: 20, 13
- Vitamin B6 metabolism: 20, 7
- Eicosanoid metabolism: 19, 7
- Carnitine shuttle (peroxisomal): 18, 6
- Porphyrin metabolism: 18, 13
- Fatty acid desaturation (even-chain): 18, 4
- Artificial: 17, 0
- Fatty acid transfer reactions: 16, 7
- Serotonin and melatonin biosynthesis: 16, 12
- Cholesterol metabolism: 15, 10
- Nitrogen metabolism: 14, 6
- Sulfur metabolism: 13, 7
- Vitamin B12 metabolism: 13, 2
- Glycosphingolipid biosynthesis-globo series: 12, 9
- Fructose and Mannose metabolism: 11, 9
- Riboflavin metabolism: 11, 9
- ROS detoxification: 9, 3
- Biotin metabolism: 9, 3
- Transport, lysosome to ER: 8, 0
- Lipoic acid metabolism: 7, 3
- Protein assembly: 6, 1
- Glucocorticoid biosynthesis: 5, 3
- Cholesterol biosynthesis 2: 4, 3
- Thiamine metabolism: 4, 3
- Transport, Golgi to lysosome: 2, 0
- Artificial reactions: 2, 0
- Fatty acid desaturation (odd-chain): 2, 1
- Ascorbate and aldarate metabolism: 1, 2